Coenzyme F0 biosynthesis in Kineobactrum salinum

Class: Cofactor biosynthesis. Proteins placed by automatic annotation (unreviewed entries).

Member: 5-amino-6-(D-ribitylamino)uracil--L-tyrosine 4-hydroxyphenyl transferase (EC 2.5.1.147); 7,8-didemethyl-8-hydroxy-5-deazariboflavin synthase (EC 4.3.1.32). Genes: cofH (G3T16_02855, A0A6C0TY83)
  5-amino-6-(D-ribitylamino)uracil + L-tyrosine + S-adenosyl-L-methionine = 5-amino-5-(4-hydroxybenzyl)-6-(D-ribitylimino)-5,6-dihydrouracil + 2-iminoacetate + 5'-deoxyadenosine + L-methionine + H(+) [RHEA:55200]
  5-amino-5-(4-hydroxybenzyl)-6-(D-ribitylimino)-5,6-dihydrouracil + S-adenosyl-L-methionine = 7,8-didemethyl-8-hydroxy-5-deazariboflavin + 5'-deoxyadenosine + L-methionine + NH4(+) + H(+) [RHEA:55204]
